Pathway: Naphthalene degradation - Phaeobacter gallaeciensis DSM 26640
KEGG pathway pgd00626
Organism: Phaeobacter gallaeciensis DSM 26640 (Prokaryotes > Bacteria > Alphaproteobacteria > Phaeobacter)
Projected from a reference pathway through KEGG orthologs, so not all of it need apply to this organism.
Class: Metabolism > Xenobiotics biodegradation and metabolism

Reactions
* 1-Hydroxymethylnaphthalene => 1-Naphthaldehyde. 1-Hydroxymethylnaphthalene + NAD+ <=> 1-Naphthaldehyde + NADH + H+ (R06917, EC 1.1.1.1). Catalysed by S-(hydroxymethyl)glutathione dehydrogenase / alcohol dehydrogenase: Gal_03255.
* (2-Naphthyl)methanol => 2-Naphthaldehyde. (2-Naphthyl)methanol + NAD+ <=> 2-Naphthaldehyde + NADH + H+ (R06927, EC 1.1.1.1). Catalysed by S-(hydroxymethyl)glutathione dehydrogenase / alcohol dehydrogenase: Gal_03255.
